# RNA processing > pre-mRNA splicing > spliceosome-associated non-snRNP MOS4-associated complex (MAC) > core components

Organism: Quercus lobata
Source: MapMan bin assignment (PLAZA 5.0)

RNA processing > pre-mRNA splicing > spliceosome-associated non-snRNP MOS4-associated complex (MAC) > core components > component MOS4 (1):
MOS4

RNA processing > pre-mRNA splicing > spliceosome-associated non-snRNP MOS4-associated complex (MAC) > core components > component CDC5/MAC1 (2):
- CDC5 (cell division cycle 5)
- QL10p043044

RNA processing > pre-mRNA splicing > spliceosome-associated non-snRNP MOS4-associated complex (MAC) > core components > component PRL1/MAC2 (1):
LOC115993916

RNA processing > pre-mRNA splicing > spliceosome-associated non-snRNP MOS4-associated complex (MAC) > core components > component MAC3 (1):
- LOC115994751 (pre-mRNA-processing factor 19-like)

Identifier: 16.2.5.1
Parent bin: RNA processing > pre-mRNA splicing > spliceosome-associated non-snRNP MOS4-associated complex (MAC)
Child terms with annotated genes: RNA processing > pre-mRNA splicing > spliceosome-associated non-snRNP MOS4-associated complex (MAC) > core components > component MOS4 (1); RNA processing > pre-mRNA splicing > spliceosome-associated non-snRNP MOS4-associated complex (MAC) > core components > component CDC5/MAC1 (2); RNA processing > pre-mRNA splicing > spliceosome-associated non-snRNP MOS4-associated complex (MAC) > core components > component PRL1/MAC2 (1); RNA processing > pre-mRNA splicing > spliceosome-associated non-snRNP MOS4-associated complex (MAC) > core components > component MAC3 (1)
